Transferrin endocytosis and recycling

Organism: Danio rerio
Source: Reactome R-DRE-917977; GO: transferrin transport (GO:0033572)

Inferred computationally, by protein orthology, from the curated human pathway; names of forms and residue numbers follow that pathway's proteins.

Evidence (PubMed): 2874839

Parent pathway: Iron uptake and transport

Steps, following the curated links (steps without a link are placed after those that make their inputs), forming a cycle whose starting point here is arbitrary:

Step 1: TFRC dimer binds 2xholoTF
Inputs: 2 holoTF [extracellular region] + TFRC dimer [plasma membrane]
Outputs: holoTF:TFRC dimer [plasma membrane]
Where:
  holoTF = complex of apoTF (tfa), 2 Fe3+
  TFRC dimer = complex of 2 tfr1a
  holoTF:TFRC dimer = complex of 2 holoTF, TFRC dimer
Evidence (PubMed): 11800564
Follows, from another pathway: apoTF binds 2Fe3+ to form holoTF (in Iron uptake and transport)
Followed by: step 2

Step 2: Separation of endosome from the plasma membrane
Inputs: holoTF:TFRC dimer [plasma membrane]
Outputs: holoTF:TFRC dimer [endosome membrane]
Evidence (PubMed): 6141558, 6309857
Followed by: step 3

Step 3: Acidification of Tf:TfR1 containing endosome
Inputs: 3 H+ [cytosol] + ATP [cytosol] + H2O [cytosol]
Outputs: Pi [cytosol] + 3 H+ [endosome lumen] + ADP [cytosol]
Enzyme or catalyst: V-ATPase:ATP6AP1 [endosome membrane], proton transmembrane transporter activity
Where:
  V-ATPase:ATP6AP1 = complex of atp6ap1a, V-ATPase
  V-ATPase = complex of ATP6V0, ATP6V1
  ATP6V0 = complex of atp6v0b, ATP6V0A, atpv0e2 (atp6v0e2), atp6v0d1(1-351), ATP6V0C hexamer
  ATP6V0A = any of atp6v0a2b, tcirg1b
  ATP6V0C hexamer = complex of 6 atp6v0cb
  ATP6V1 = complex of ATP6V1B trimer, ATP6V1A trimer, atp6v1d, ATP6V1E, atp6v1h, atp6v1c1a, atp6v1f, ATP6V1G dimer
  ATP6V1B trimer = complex of 3 atp6v1ba (atp6v1b2a)
  ATP6V1A trimer = complex of 3 atp6v1ab
  ATP6V1E = any of atp6v1e1b(2-226), Homologues of ATP6V1E2
  Homologues of ATP6V1E2 = any of atp6v1e1a, atp6v1e1b(1-226)
  ATP6V1G dimer = complex of 2 atp6v1g1
Evidence (PubMed): 17662945
Followed by: step 4

Step 4: Fe3+ dissociates from holoTF:TFRC dimer
Inputs: holoTF:TFRC dimer [endosome membrane]
Outputs: apoTF:TFRC dimer [endosome membrane] + 4 Fe3+ [endosome lumen]
Where:
  apoTF:TFRC dimer = complex of TFRC dimer, 2 apoTF (tfa)
Evidence (PubMed): 16564538
Followed by: step 7, step 5

Step 5: apoTF:TFRC dimer translocates from endosome membrane to plasma membrane
Inputs: apoTF:TFRC dimer [endosome membrane]
Outputs: apoTF:TFRC dimer [plasma membrane]
Evidence (PubMed): 6141558, 6309857
Followed by: step 6

Step 6: apo-Transferrin dissociates from the receptor complex
Inputs: apoTF:TFRC dimer [plasma membrane]
Outputs: 2 apoTF (tfa) [extracellular region] + TFRC dimer [plasma membrane]
Evidence (PubMed): 16564538
Followed by: step 1

Step 7: STEAP3,STEAP4 reduce Fe3+ to Fe2+
Inputs: Fe3+ [cytosol] + NADPH [cytosol]
Outputs: H+ [endosome lumen] + Fe2+ [endosome lumen] + NADP+ [endosome lumen]
Enzyme or catalyst: STEAP3,STEAP4 [endosome membrane], ferric-chelate reductase (NADPH) activity (EC 1.16.1.9)
Where:
  STEAP3,STEAP4 = any of STEAP3 dimer, STEAP4 trimer
  STEAP3 dimer = complex of 2 STEAP3:FAD:Heme b
  STEAP3:FAD:Heme b = complex of FAD, STEAP3, heme b
  STEAP4 trimer = complex of 3 STEAP4:FAD:Heme b
  STEAP4:FAD:Heme b = complex of FAD, steap4, heme b
Evidence (PubMed): 30337524, 16609065, 16227996, 26205815
Followed by: step 8

Step 8: Iron diffuses out of the endosome
Inputs: Fe2+ [endosome lumen]
Outputs: Fe2+ [cytosol]
Enzyme or catalyst: mcoln1a [endosome membrane], iron ion transmembrane transporter activity
Evidence (PubMed): 18794901

Step 9: HFE binds TFRC dimer
Inputs: Homologues of HFE + TFRC dimer
Outputs: HFE:TFRC dimer
Takes place in: plasma membrane
Where:
  Homologues of HFE = any of mhc1lla(23-348), HFE, mhc1zca(23-348), mhc1zea(23-348), mhc1zba(23-348), mhc1uma(23-348), mhc1lga(23-348), mhc1lda(23-348), mhc1uba(23-348), mhc1laa(23-348), mhc1zda(23-348), mhc1zfa(23-348), si:dkey-52p2.5(23-348), mhc1lja(23-348)
  HFE:TFRC dimer = complex of Homologues of HFE, TFRC dimer
Evidence (PubMed): 9465039

Step 10: TFR2 dimer binds 2xholoTF
Inputs: TFR2 [plasma membrane] + 2 holoTF [extracellular region]
Outputs: TFR2 dimer:2xholoTF [plasma membrane]
Where:
  TFR2 dimer:2xholoTF = complex of TFR2, 2 holoTF
Evidence (PubMed): 12531241, 10409623, 17729390, 10802645

Step 11: ATP6AP1 binds V-ATPase
Inputs: atp6ap1a + V-ATPase
Outputs: V-ATPase:ATP6AP1
Takes place in: endosome membrane
Evidence (PubMed): 7929063, 22087256
Leads on, in another pathway, to: Endosome acidification (in Insulin receptor recycling)

Participating genes (36): A0A0R4IZK4, atp6ap1a, atp6v0a2b, atp6v0b, atp6v0cb, atp6v0d1, atp6v0e2, atp6v1ab, atp6v1b2a, atp6v1c1a, atp6v1d, atp6v1e1a, atp6v1e1b, atp6v1f, atp6v1g1, atp6v1h, mcoln1a, mhc1laa, mhc1lda, mhc1lga, mhc1lja, mhc1lla, mhc1uba, mhc1uma, mhc1zba, mhc1zca, mhc1zda, mhc1zea, mhc1zfa, si:dkey-52p2.5, steap3, steap4, tcirg1b, tfa, tfr1a, tfr2